One subsystem of AGORA2 Turicibacter sanguinis ERR2230131, a genome-scale metabolic model of Turicibacter sanguinis ERR2230131, version 2.01: 61 reactions and 27 genes.

1. CDP-glycerol polyglycerophosphate glycerophosphotransferase
   N-Acetyl-beta-D-mannosaminyl-1,4-N-acetyl-D- glucosaminyldiphosphoundecaprenol + 45 CDPglycerol <-> 45 CMP + 45 H+ + Prenol-45n teichoic acid  (cytosol)

2. D-alanine-polyphosphoribitol ligase
   45 D-alanine + 45 ATP + Prenol-45n teichoic acid -> 45 AMP + 45 H2O + 45 Diphosphate + Prenol-45n teichoic acid-alanine substituted  (cytosol)

3. Teichoic acid D-alanine substituted export
   Peptidoglycan polymer (n-1 subunits) + Prenol-45n teichoic acid-alanine substituted <-> glycerol teichoic acid (n=45), linked, D-ala substituted + Undecaprenyl phosphate  (cytosol)
   Genes: ERR2230131.contigs.RAST.CDS.30 and ERR2230131.contigs.RAST.CDS.31

4. UDP-N-acetylglucosamine:undecaprenylphosphate N-acetylglucosamine -1-phosphate transferase, EC 2.7.8.33
   UDP-N-acetyl-alpha-D-glucosamine(2-) + Undecaprenyl phosphate -> UMP + Undecaprenyl diphospho N-acetyl-glucosamine  (cytosol)
   Genes: ERR2230131.contigs.RAST.CDS.349

5. Minor teichoic acid synthesis (n=30)
   H2O + 30 UDP-N-acetyl-D-galactosamine(2-) + 30 UDPglucose <-> minor teichoic acid (acetylgalactosamine glucose phosphate, n=30) + 30 UDP + 30 UMP  (cytosol)

6. phospho-N-acetylmuramoyl-pentapeptide-transferase (gamma-glutamate), EC 2.7.8.13
   UDP-N-acetylmuramoyl-L-alanyl-gamma-D-glutamyl-L-lysyl-D-alanyl-D-alanine + Undecaprenyl phosphate -> Undecaprenyl-diphospho-N-acetylmuramoyl-L-alanyl-gamma-D-glutamyl-L-lysyl-D-alanyl-D-alanine + UMP  (cytosol)
   Genes: ERR2230131.contigs.RAST.CDS.830

7. UDP-N-acetylglucosamine-N-acetylmuramyl-(pentapeptide)pyrophosphoryl-undecaprenol N-acetylglucosamine transferase, EC 2.4.1.227
   Undecaprenyl-diphospho-N-acetylmuramoyl-L-alanyl-gamma-D-glutamyl-L-lysyl-D-alanyl-D-alanine + UDP-N-acetyl-alpha-D-glucosamine(2-) -> H+ + Undecaprenyl-diphospho-N-acetylmuramoyl-(N-acetylglucosamine)-L-alanyl-gamma-D-glutamyl-L-lysyl-D-alanyl-D-alanine + UDP  (cytosol)
   Genes: ERR2230131.contigs.RAST.CDS.833

8. glutamine synthetase (uaaGgla), EC 6.3.1.2
   ATP + Ammonium + Undecaprenyl-diphospho-N-acetylmuramoyl-(N-acetylglucosamine)-L-alanyl-gamma-D-glutamyl-L-lysyl-D-alanyl-D-alanine -> ADP + H+ + phosphate + Undecaprenyl-diphospho-N-acetylmuramoyl-(N-acetylglucosamine)-L-alanyl-D-isoglutaminyl-L-lysyl-D-alanyl-D-alanine  (cytosol)
   Genes: ERR2230131.contigs.RAST.CDS.2108

9. phospho-N-acetylmuramoyl-pentapeptide-transferase (meso-2,6-diaminopimelate), EC 2.7.8.13
   Undecaprenyl phosphate + UDP-N-acetylmuramoyl-L-alanyl-D-glutamyl-meso-2,6-diaminopimeloyl-D-alanyl-D-alanine -> Undecaprenyl-diphospho-N-acetylmuramoyl-L-alanyl-D-glutamyl-meso-2,6-diaminopimeloyl-D-alanyl-D-alanine + UMP  (cytosol)
   Genes: ERR2230131.contigs.RAST.CDS.830

10. UDP-N-acetylglucosamine-N-acetylmuramyl-(pentapeptide)pyrophosphoryl-undecaprenol N-acetylglucosamine transferase, EC 2.4.1.227
   UDP-N-acetyl-alpha-D-glucosamine(2-) + Undecaprenyl-diphospho-N-acetylmuramoyl-L-alanyl-D-glutamyl-meso-2,6-diaminopimeloyl-D-alanyl-D-alanine -> H+ + Undecaprenyl-diphospho-N-acetylmuramoyl-(N-acetylglucosamine)-L-ala-D-glu-meso-2,6-diaminopimeloyl-D-ala-D-ala + UDP  (cytosol)
   Genes: ERR2230131.contigs.RAST.CDS.833

11. glutamine synthetase (uaagmda), EC 6.3.1.2
   ATP + Ammonium + Undecaprenyl-diphospho-N-acetylmuramoyl-(N-acetylglucosamine)-L-ala-D-glu-meso-2,6-diaminopimeloyl-D-ala-D-ala -> ADP + H+ + phosphate + Undecaprenyl-diphospho-N-acetylmuramoyl-(N-acetylglucosamine)-L-alanyl-D-glutaminyl-meso-2,6-diaminopimeloyl-D-alanyl-D-alanine  (cytosol)
   Genes: ERR2230131.contigs.RAST.CDS.2108

12. Peptidoglycan subunit synthesis
   Peptidoglycan polymer (n-1 subunits) + H+ + Undecaprenyl-diphospho-N-acetylmuramoyl-(N-acetylglucosamine)-L-ala-D-glu-meso-2,6-diaminopimeloyl-D-ala-D-ala -> Peptidoglycan polymer (n subunits) + CO2 + Undecaprenyl diphosphate  (cytosol)
   Genes: ERR2230131.contigs.RAST.CDS.1585 or ERR2230131.contigs.RAST.CDS.459

13. undecaprenyl-diphosphatase, EC 3.6.1.27
   H2O + Undecaprenyl diphosphate -> H+ + phosphate + Undecaprenyl phosphate  (cytosol)
   Genes: ERR2230131.contigs.RAST.CDS.61

14. Teichoic acid glucose substituted export
   Peptidoglycan polymer (n-1 subunits) + Prenol-45n teichoic acid-glucose substituted <-> glycerol teichoic acid (n=45), linked, glucose substituted + Undecaprenyl phosphate  (cytosol)
   Genes: ERR2230131.contigs.RAST.CDS.31 and ERR2230131.contigs.RAST.CDS.30

15. Teichoic acid unsubstituted export
   Peptidoglycan polymer (n-1 subunits) + Prenol-45n teichoic acid <-> glycerol teichoic acid (n=45), linked, unsubstituted + Undecaprenyl phosphate  (cytosol)
   Genes: ERR2230131.contigs.RAST.CDS.30 and ERR2230131.contigs.RAST.CDS.31

16. Polyglycerol-phosphate alpha-glucosyltransferase
   Prenol-45n teichoic acid + 45 UDPglucose <-> 45 H+ + Prenol-45n teichoic acid-glucose substituted + 45 UDP  (cytosol)
   Genes: ERR2230131.contigs.RAST.CDS.118

17. glucosamine-1-phosphate N-acetyltransferase, EC 2.3.1.157
   Acetyl-CoA + D-Glucosamine 1-phosphate -> N-Acetyl-D-glucosamine 1-phosphate + CoA + H+  (cytosol)
   Genes: ERR2230131.contigs.RAST.CDS.2568 and ERR2230131.contigs.RAST.CDS.2568

18. glutamine synthetase (uaaAgld), EC 6.3.1.2
   ATP + Ammonium + Undecaprenyl-diphospho-N-acetylmuramoyl-(N-acetylglucosamine)-L-alanyl-D-glutamyl-L-lysyl-D-alanyl-D-alanine -> ADP + H+ + phosphate + Undecaprenyl-diphospho-N-acetylmuramoyl-(N-acetylglucosamine)-L-alanyl-D-glutaminyl-L-lysyl-D-alanyl-D-alanine  (cytosol)
   Genes: ERR2230131.contigs.RAST.CDS.2108

19. Hexadecanoyl(palmitoyl)-glycerol-3-phosphate O-acyltransferase
   Glycerol 3-phosphate + fa6coa,Iso-C16:0 CoA Isohexadecanoyl-CoA <-> 1-hexadecanoyl-sn-glycerol 3-phosphate + CoA  (cytosol)
   Genes: ERR2230131.contigs.RAST.CDS.1768 and ERR2230131.contigs.RAST.CDS.529

20. isoheptadecanoyl-UDP-glucosyltransferase (monoglucosyl)
   1,2-Diisoheptadecanoyl-sn-glycerol + UDPglucose <-> H+ + Monoglucosyl-1,2 diisoheptadecanoylglycerol + UDP  (cytosol)
   Genes: ERR2230131.contigs.RAST.CDS.1632 or ERR2230131.contigs.RAST.CDS.851

21. isoheptadecanoyl-UDP-glucosyltransferase (diglucosyl)
   Monoglucosyl-1,2 diisoheptadecanoylglycerol + UDPglucose <-> Diglucosyl-1,2 diisoheptadecanoylglycerol + H+ + UDP  (cytosol)
   Genes: ERR2230131.contigs.RAST.CDS.851 or ERR2230131.contigs.RAST.CDS.1632

22. isopentadecanoyl-UDP-glucosyltransferase (monoglucosyl)
   1,2-Diisopentadecanoyl-sn-glycerol + UDPglucose <-> H+ + Monoglucosyl-1,2 diisopentadecanoylglycerol + UDP  (cytosol)
   Genes: ERR2230131.contigs.RAST.CDS.1632 or ERR2230131.contigs.RAST.CDS.851

23. isopentadecanoyl-UDP-glucosyltransferase (diglucosyl)
   Monoglucosyl-1,2 diisopentadecanoylglycerol + UDPglucose <-> Diglucosyl-1,2 diisopentadecanoylglycerol + H+ + UDP  (cytosol)
   Genes: ERR2230131.contigs.RAST.CDS.851 or ERR2230131.contigs.RAST.CDS.1632

24. isotetradecanoyl-UDP-glucosyltransferase (monoglucosyl)
   1,2-Diisotetradecanoyl-sn-glycerol + UDPglucose <-> H+ + Monoglucosyl-1,2 diisotetradecanoylglycerol + UDP  (cytosol)
   Genes: ERR2230131.contigs.RAST.CDS.1632 or ERR2230131.contigs.RAST.CDS.851

25. isotetradecanoyl-UDP-glucosyltransferase (diglucosyl)
   Monoglucosyl-1,2 diisotetradecanoylglycerol + UDPglucose <-> Diglucosyl-1,2 diisotetradecanoylglycerol + H+ + UDP  (cytosol)
   Genes: ERR2230131.contigs.RAST.CDS.1632 or ERR2230131.contigs.RAST.CDS.851

26. isohexadecanoyl-UDP-glucosyltransferase (monoglucosyl)
   1,2-Diisohexadecanoyl-sn-glycerol + UDPglucose <-> H+ + Monoglucosyl-1,2 diisohexadecanoylglycerol + UDP  (cytosol)
   Genes: ERR2230131.contigs.RAST.CDS.851 or ERR2230131.contigs.RAST.CDS.1632

27. isohexadecanoyl-UDP-glucosyltransferase (diglucosyl)
   Monoglucosyl-1,2 diisohexadecanoylglycerol + UDPglucose <-> Diglucosyl-1,2 diisohexadecanoylglycerol + H+ + UDP  (cytosol)
   Genes: ERR2230131.contigs.RAST.CDS.1632 or ERR2230131.contigs.RAST.CDS.851

28. Myristoyl-UDP-glucosyltransferase monoglucosyl
   1,2-Diacyl-sn-glycerol (ditetradecanoyl, n-C14:0) + UDPglucose <-> H+ + Monoglucosyl-1,2 dimyristoylglycerol + UDP  (cytosol)
   Genes: ERR2230131.contigs.RAST.CDS.851 or ERR2230131.contigs.RAST.CDS.1632

29. Myristoyl-UDP-glucosyltransferase diglucosyl
   Monoglucosyl-1,2 dimyristoylglycerol + UDPglucose <-> Diglucosyl-1,2 dimyristoylglycerol + H+ + UDP  (cytosol)
   Genes: ERR2230131.contigs.RAST.CDS.851 or ERR2230131.contigs.RAST.CDS.1632

30. phosphoglucosamine mutase, EC 5.4.2.10
   D-Glucosamine 1-phosphate <-> D-Glucosamine 6-phosphate  (cytosol)
   Genes: ERR2230131.contigs.RAST.CDS.1336

31. Palmitoyl-UDP-glucosyltransferase monoglucosyl
   1,2-Diacyl-sn-glycerol (dihexadecanoyl, n-C16:0) + UDPglucose <-> H+ + Monoglucosyl-1,2 dipalmitoylglycerol + UDP  (cytosol)
   Genes: ERR2230131.contigs.RAST.CDS.851 or ERR2230131.contigs.RAST.CDS.1632

32. Palmitoyl-UDP-glucosyltransferase diglucosyl
   Monoglucosyl-1,2 dipalmitoylglycerol + UDPglucose <-> Diglucosyl-1,2 dipalmitoylglycerol + H+ + UDP  (cytosol)
   Genes: ERR2230131.contigs.RAST.CDS.1632 or ERR2230131.contigs.RAST.CDS.851

33. Stearoyl-glycerol-3-phosphate O-acyltransferase
   Glycerol 3-phosphate + Stearoyl-CoA (n-C18:0CoA) -> 1-octadecanoyl-sn-glycerol 3-phosphate + CoA  (cytosol)
   Genes: ERR2230131.contigs.RAST.CDS.1768 and ERR2230131.contigs.RAST.CDS.529

34. Stearoyl-UDP-glucosyltransferase monoglucosyl
   1,2-Diacyl-sn-glycerol (dioctadecanoyl, n-C18:0) + UDPglucose -> H+ + Monoglucosyl-1,2 distearoylglycerol + UDP  (cytosol)
   Genes: ERR2230131.contigs.RAST.CDS.851 or ERR2230131.contigs.RAST.CDS.1632

35. Stearoyl-UDP-glucosyltransferase diglucosyl
   Monoglucosyl-1,2 distearoylglycerol + UDPglucose -> Diglucosyl-1,2 distearoylglycerol + H+ + UDP  (cytosol)
   Genes: ERR2230131.contigs.RAST.CDS.1632 or ERR2230131.contigs.RAST.CDS.851

36. Tetradecanoyl-CoA(myristoyl)-glycerol-3-phosphate O-acyltransferase
   Glycerol 3-phosphate + Tetradecanoyl-CoA (n-C14:0CoA) <-> 1-tetradecanoyl-sn-glycerol 3-phosphate + CoA  (cytosol)
   Genes: ERR2230131.contigs.RAST.CDS.529 and ERR2230131.contigs.RAST.CDS.1768

37. DTDP-4-Dehydrorhamnose 3, 5-Epimerase, EC 5.1.3.13
   dTDP-4-dehydro-6-deoxy-alpha-D-glucose(2-) -> dTDP-4-dehydro-6-deoxy-L-mannose(2-)  (cytosol)
   Genes: ERR2230131.contigs.RAST.CDS.123 or ERR2230131.contigs.RAST.CDS.91

38. Myristoyl-lipoteichoic acid synthesis n=24 linked glucose substituted
   Myristoyllipoteichoic acid (n=24), linked, unsubstituted + 24 UDPglucose <-> 24 H+ + Myristoyllipoteichoic acid (n=24), linked, glucose substituted + 24 UDP  (cytosol)
   Genes: ERR2230131.contigs.RAST.CDS.118

39. Palmitoyl-lipoteichoic acid synthesis n=24 linked glucose substituted
   Palmitoyllipoteichoic acid (n=24), linked, unsubstituted + 24 UDPglucose <-> 24 H+ + Palmitoyllipoteichoic acid (n=24), linked, glucose substituted + 24 UDP  (cytosol)
   Genes: ERR2230131.contigs.RAST.CDS.118

40. Stearoyl-lipoteichoic acsd synthesis n=24 linked glucose substituted
   Stearoyllipoteichoic acid (n=24), linked, unsubstituted + 24 UDPglucose <-> 24 H+ + Stearoyllipoteichoic acid (n=24), linked, glucose substituted + 24 UDP  (cytosol)
   Genes: ERR2230131.contigs.RAST.CDS.118

41. Anteisopentadecanoyl-lipoteichoic acid synthesis n=24 linked glucose substituted
   Anteisopentadecanoyllipoteichoic acid (n=24), linked, unsubstituted + 24 UDPglucose <-> Anteisopentadecanoyllipoteichoic acid (n=24), linked, glucose substituted + 24 H+ + 24 UDP  (cytosol)
   Genes: ERR2230131.contigs.RAST.CDS.118

42. Anteisoheptadecanoyl-lipoteichoic acid synthesis n=24 linked glucose substituted
   Anteisoheptadecanoyllipoteichoic acid (n=24), linked, unsubstituted + 24 UDPglucose <-> Anteisoheptadecanoyllipoteichoic acid (n=24), linked, glucose substituted + 24 H+ + 24 UDP  (cytosol)
   Genes: ERR2230131.contigs.RAST.CDS.118

43. Isotetradecanoyl-lipoteichoic acid synthesis n=24 linked glucose substituted
   Isotetradecanoyllipoteichoic acid (n=24), linked, unsubstituted + 24 UDPglucose <-> 24 H+ + Isotetradecanoyllipoteichoic acid (n=24), linked, glucose substituted + 24 UDP  (cytosol)
   Genes: ERR2230131.contigs.RAST.CDS.118

44. Isopentadecanoyl-lipoteichoic acid synthesis n=24 linked glucose substituted
   Isopentadecanoyllipoteichoic acid (n=24), linked, unsubstituted + 24 UDPglucose <-> 24 H+ + Isopentadecanoyllipoteichoic acid (n=24), linked, glucose substituted + 24 UDP  (cytosol)
   Genes: ERR2230131.contigs.RAST.CDS.118

45. Isohexadecanoyl-lipoteichoic acid synthesis n=24 linked glucose substituted
   Isohexadecanoyllipoteichoic acid (n=24), linked, unsubstituted + 24 UDPglucose <-> 24 H+ + Isohexadecanoyllipoteichoic acid (n=24), linked, glucose substituted + 24 UDP  (cytosol)
   Genes: ERR2230131.contigs.RAST.CDS.118

46. Isoheptadecanoyl-lipoteichoic acid synthesis n=24 linked glucose substituted
   Isoheptadecanoyllipoteichoic acid (n=24), linked, unsubstituted + 24 UDPglucose <-> 24 H+ + Isoheptadecanoyllipoteichoic acid (n=24), linked, glucose substituted + 24 UDP  (cytosol)
   Genes: ERR2230131.contigs.RAST.CDS.118

47. myristoyl-lipoteichoic acid synthesis (n=24), linked, N-acetylglucosamine substituted, EC 2.7.8.-
   Myristoyllipoteichoic acid (n=24), linked, unsubstituted + 24 UDP-N-acetyl-alpha-D-glucosamine(2-) <-> 24 H+ + Myristoyllipoteichoic acid (n=24), linked, N-acetyl-D-glucosamine + 24 UDP  (cytosol)
   Genes: ERR2230131.contigs.RAST.CDS.349

48. palmitoyl-lipoteichoic acid synthesis (n=24), linked, N-acetylglucosamine substituted, EC 2.7.8.-
   Palmitoyllipoteichoic acid (n=24), linked, unsubstituted + 24 UDP-N-acetyl-alpha-D-glucosamine(2-) <-> 24 H+ + Palmitoyllipoteichoic acid (n=24), linked, N-acetyl-D-glucosamine + 24 UDP  (cytosol)
   Genes: ERR2230131.contigs.RAST.CDS.349

49. stearoyl-lipoteichoic acid synthesis (n=24), linked, N-acetylglucosamine substituted, EC 2.7.8.-
   Stearoyllipoteichoic acid (n=24), linked, unsubstituted + 24 UDP-N-acetyl-alpha-D-glucosamine(2-) <-> 24 H+ + Stearoyllipoteichoic acid (n=24), linked, N-acetyl-D-glucosamine + 24 UDP  (cytosol)
   Genes: ERR2230131.contigs.RAST.CDS.349

50. anteisopentadecanoyl-lipoteichoic acid synthesis (n=24), linked, N-acetylglucosamine substituted, EC 2.7.8.-
   Anteisopentadecanoyllipoteichoic acid (n=24), linked, unsubstituted + 24 UDP-N-acetyl-alpha-D-glucosamine(2-) <-> Anteisopentadecanoyllipoteichoic acid (n=24), linked, N-acetyl-D-glucosamine + 24 H+ + 24 UDP  (cytosol)
   Genes: ERR2230131.contigs.RAST.CDS.349

51. anteisoheptadecanoyl-lipoteichoic acid synthesis (n=24), linked, N-acetylglucosamine substituted, EC 2.7.8.-
   Anteisoheptadecanoyllipoteichoic acid (n=24), linked, unsubstituted + 24 UDP-N-acetyl-alpha-D-glucosamine(2-) <-> Anteisoheptadecanoyllipoteichoic acid (n=24), linked, N-acetyl-D-glucosamine + 24 H+ + 24 UDP  (cytosol)
   Genes: ERR2230131.contigs.RAST.CDS.349

52. isotetradecanoyl-lipoteichoic acid synthesis (n=24), linked, N-acetylglucosamine substituted, EC 2.7.8.-
   Isotetradecanoyllipoteichoic acid (n=24), linked, unsubstituted + 24 UDP-N-acetyl-alpha-D-glucosamine(2-) <-> 24 H+ + Isotetradecanoyllipoteichoic acid (n=24), linked, N-acetyl-D-glucosamine + 24 UDP  (cytosol)
   Genes: ERR2230131.contigs.RAST.CDS.349

53. isopentadecanoyl-lipoteichoic acid synthesis (n=24), linked, N-acetylglucosamine substituted, EC 2.7.8.-
   Isopentadecanoyllipoteichoic acid (n=24), linked, unsubstituted + 24 UDP-N-acetyl-alpha-D-glucosamine(2-) <-> 24 H+ + Isopentadecanoyllipoteichoic acid (n=24), linked, N-acetyl-D-glucosamine + 24 UDP  (cytosol)
   Genes: ERR2230131.contigs.RAST.CDS.349

54. isohexadecanoyl-lipoteichoic acid synthesis (n=24), linked, N-acetylglucosamine substituted, EC 2.7.8.-
   Isohexadecanoyllipoteichoic acid (n=24), linked, unsubstituted + 24 UDP-N-acetyl-alpha-D-glucosamine(2-) <-> 24 H+ + Isohexadecanoyllipoteichoic acid (n=24), linked, N-acetyl-D-glucosamine + 24 UDP  (cytosol)
   Genes: ERR2230131.contigs.RAST.CDS.349

55. isoheptadecanoyl-lipoteichoic acid synthesis (n=24), linked, N-acetylglucosamine substituted, EC 2.7.8.-
   Isoheptadecanoyllipoteichoic acid (n=24), linked, unsubstituted + 24 UDP-N-acetyl-alpha-D-glucosamine(2-) <-> 24 H+ + Isoheptadecanoyllipoteichoic acid (n=24), linked, N-acetyl-D-glucosamine + 24 UDP  (cytosol)
   Genes: ERR2230131.contigs.RAST.CDS.349

56. UDP-N-acetylenolpyruvoylglucosamine reductase, EC 1.1.1.158
   H+ + NADPH + UDP-N-acetyl-3-O-(1-carboxyvinyl)-D-glucosamine -> NADP+ + UDP-N-acetylmuramate  (cytosol)
   Genes: ERR2230131.contigs.RAST.CDS.834

57. UDP-N-acetylmuramoyl-L-alanine synthetase, EC 6.3.2.8
   L-alanine + ATP + UDP-N-acetylmuramate -> ADP + H+ + phosphate + UDP-N-acetylmuramoyl-L-alanine  (cytosol)
   Genes: ERR2230131.contigs.RAST.CDS.2474

58. UDP-N-acetylmuramoyl-L-alanyl-D-glutamate synthetase, EC 6.3.2.9
   ATP + D-Glutamate + UDP-N-acetylmuramoyl-L-alanine -> ADP + H+ + phosphate + UDP-N-acetylmuramoyl-L-alanyl-D-glutamate  (cytosol)
   Genes: ERR2230131.contigs.RAST.CDS.831

59. UDP-N-acetylmuramoyl-L-alanyl-D-glutamyl-meso-2,6-diaminopimelate synthetase, EC 6.3.2.13
   meso-2,6-Diaminoheptanedioate + ATP + UDP-N-acetylmuramoyl-L-alanyl-D-glutamate -> ADP + H+ + phosphate + UDP-N-acetylmuramoyl-L-alanyl-D-gamma-glutamyl-meso-2,6-diaminopimelate  (cytosol)
   Genes: ERR2230131.contigs.RAST.CDS.701 or ERR2230131.contigs.RAST.CDS.829

60. UDP-N-acetylmuramoyl-L-alanyl-D-glutamyl-meso-2,6-diaminopimeloyl-D-alanyl-D-alanine synthetase, EC 6.3.2.15
   D-Alanyl-D-alanine + ATP + UDP-N-acetylmuramoyl-L-alanyl-D-gamma-glutamyl-meso-2,6-diaminopimelate -> ADP + H+ + phosphate + UDP-N-acetylmuramoyl-L-alanyl-D-glutamyl-meso-2,6-diaminopimeloyl-D-alanyl-D-alanine  (cytosol)
   Genes: ERR2230131.contigs.RAST.CDS.904 or ERR2230131.contigs.RAST.CDS.1423 or ERR2230131.contigs.RAST.CDS.1422

61. Undecaprenyl diphosphate synthase, EC 2.5.1.31
   Farnesyl diphosphate + 8 Isopentenyl diphosphate -> 8 Diphosphate + Undecaprenyl diphosphate  (cytosol)
   Genes: ERR2230131.contigs.RAST.CDS.787

Genes: ERR2230131.contigs.RAST.CDS.349, ERR2230131.contigs.RAST.CDS.2568, ERR2230131.contigs.RAST.CDS.2108, ERR2230131.contigs.RAST.CDS.1768, ERR2230131.contigs.RAST.CDS.529, ERR2230131.contigs.RAST.CDS.851, ERR2230131.contigs.RAST.CDS.1632, ERR2230131.contigs.RAST.CDS.830, ERR2230131.contigs.RAST.CDS.1585, ERR2230131.contigs.RAST.CDS.459, ERR2230131.contigs.RAST.CDS.1336, ERR2230131.contigs.RAST.CDS.118, ERR2230131.contigs.RAST.CDS.123, ERR2230131.contigs.RAST.CDS.91, ERR2230131.contigs.RAST.CDS.30, ERR2230131.contigs.RAST.CDS.31, ERR2230131.contigs.RAST.CDS.701, ERR2230131.contigs.RAST.CDS.829, ERR2230131.contigs.RAST.CDS.833, ERR2230131.contigs.RAST.CDS.831, ERR2230131.contigs.RAST.CDS.2474, ERR2230131.contigs.RAST.CDS.834, ERR2230131.contigs.RAST.CDS.61, ERR2230131.contigs.RAST.CDS.787, ERR2230131.contigs.RAST.CDS.904, ERR2230131.contigs.RAST.CDS.1423, ERR2230131.contigs.RAST.CDS.1422

Subsystem: Cell wall biosynthesis